DTTP biosynthesis in Collinsella tanakaei YIT 12063

Class: Pyrimidine metabolism. Proteins placed by automatic annotation (unreviewed entries).

Member: thymidylate synthase (EC 2.1.1.45). Genes: thyA (HMPREF9452_00503, G1WGP0)
  dUMP + (6R)-5,10-methylene-5,6,7,8-tetrahydrofolate = 7,8-dihydrofolate + dTMP [RHEA:12104]
